Organism: Digitaria exilis
Source: MapMan bin assignment (PLAZA 5.0)

Genes assigned to this bin (1):
- Dexi2B01G0023990

MapMan bin: Cell cycle organisation > mitosis and meiosis > meiotic recombination > meiotic crossover > class I interference-sensitive crossover pathway > double Holliday junction resolving protein (MLH3)
Identifier: 13.3.5.5.1.6
Parent bin: Cell cycle organisation > mitosis and meiosis > meiotic recombination > meiotic crossover > class I interference-sensitive crossover pathway
